Organism: Ilyobacter polytropus DSM 2926, genome GCF_000165505.1 (Fusobacteriota); 9 of 12 orthologous groups of one pathway present.

- RlmF, 23S rRNA A1618 N6-methylase RlmF (COG3129; EC 2.1.1.181): ILYOP_RS05930 (WP_013387624.1, 299 aa)
- RlmH, 23S rRNA pseudoU1915 N3-methylase RlmH (COG1576; EC 2.1.1.177): ILYOP_RS02580 (WP_041921092.1, 155 aa)
- RlmK, 23S rRNA G2069 N7-methylase RlmK or C1962 C5-methylase RlmI (COG1092; EC 2.1.1.264): ILYOP_RS01925 (WP_013386824.1, 393 aa)
- RlmL, 23S rRNA G2445 N2-methylase RlmL (COG0116; EC 2.1.1.173): ILYOP_RS10140 (WP_013388423.1, 383 aa)
- RlmN, 23S rRNA A2503 and tRNA A37 adenine C2-methylase RlmN (COG0820; EC 2.1.1.192): ILYOP_RS04060 (WP_013387251.1, 349 aa)
- RlhA, 23S rRNA C2501 and tRNA U34 5'-hydroxylation protein RlhA/YrrN/YrrO (COG0826): ILYOP_RS01170 (WP_013386674.1, 721 aa), ILYOP_RS06355 (WP_013387709.1, 409 aa)
- RluA, 23S rRNA- or tRNA-specific pseudouridine synthase RluA (COG0564; EC 5.4.99.28;EC 5.4.99.29): ILYOP_RS00165 (WP_013386494.1, 287 aa), ILYOP_RS01960 (WP_013386831.1, 289 aa), ILYOP_RS07665 (WP_013387970.1, 313 aa)
- MrnC, 23S rRNA maturation mini-RNase III (COG1939; EC 3.1.26.-): ILYOP_RS09290 (WP_013388273.1, 127 aa)
- YhaM, 23S rRNA maturation 3'-5' exoribonuclease YhaM (COG3481): ILYOP_RS08615 (WP_013388153.1, 273 aa)
Not found in this genome: RlmE (COG0293), RlmJ (COG2961), RlmM (COG2933)

Pathway or system: 23S rRNA modification.
